Phosphotransferase system (PTS) - Sporomusa silvacetica
KEGG pathway ssid02060
Organism: Sporomusa silvacetica (Prokaryotes > Bacteria > other Bacillota > Sporomusa)
Derived from the reference map by orthology, which does not show that the pathway is active here.
Only part of this genome's gene assignments is listed here.
Class: Environmental Information Processing > Membrane transport

Interactions and regulation (reference wiring, genes placed by orthology):
  Key: -> activation, -| inhibition, => induced expression, =| repressed expression, --- binding, -+- dissociation, ..> indirect effect, -/- lost interaction, ... state change.
  ptsI_1/ptsI_2 -> ptsH_1/ptsO/ptsH_2 (phosphorylation)
  ptsH_1/ptsO/ptsH_2 -> the complex of licC + celA + licA (phosphorylation)
  The complex of licC + celA + licA is linked to N,N'-Diacetylchitobiose 6'-phosphate/6-Phospho-beta-D-glucosyl-(1,4)-D-glucose (relation type not given)
  ptsH_1/ptsO/ptsH_2 -> fruA/manP (phosphorylation)
  lacC is linked to beta-D-Fructose 1,6-bisphosphate (relation type not given)
  Cellobiose/Chitobiose is linked to the complex of licC + celA + licA (relation type not given)

Genes:
  lacC (SPSIL_053030): 1-phosphofructokinase [K00882; EC 2.7.1.56]
  licA (SPSIL_049160): (GenBank) Lichenan-specific phosphotransferase enzyme IIA component [K02759; EC 2.7.1.196, 2.7.1.205]
  celA (SPSIL_049180): (GenBank) PTS system cellobiose-specific EIIB component [K02760; EC 2.7.1.196, 2.7.1.205]
  licC (SPSIL_049170): (GenBank) Lichenan permease IIC component [K02761]
  manP (SPSIL_053010): (GenBank) PTS system mannose-specific EIIBCA component [K02768; EC 2.7.1.202]
  fruA (SPSIL_053020): (GenBank) PTS system fructose-specific EIIB'BC component [K02770; EC 2.7.1.202]
  ptsH_1 (SPSIL_049130): (GenBank) Phosphocarrier protein HPr [K02784]
  ptsO (SPSIL_053000): (GenBank) Phosphocarrier protein NPr [K02784]
  ptsH_2 (SPSIL_058530): (GenBank) Phosphocarrier protein HPr [K02784]
  ptsI_1 (SPSIL_052990): (GenBank) Phosphoenolpyruvate-protein phosphotransferase [K08483; EC 2.7.3.9]
  ptsI_2 (SPSIL_058520): (GenBank) Phosphoenolpyruvate-protein phosphotransferase [K08483; EC 2.7.3.9]
